AGORA2 Paeniclostridium sordellii UMC1: Glyoxylate and dicarboxylate metabolism
Organism: Paeniclostridium sordellii UMC1
7 reactions and 5 genes.
Reactions are grouped by the subsystem they have in other AGORA2 strains.

reaction | equation | compartment | EC | gene rule | PMID
Glycolate oxidase | glycolate + O2 -> glyoxylate + Hydrogen peroxide | cytoplasm | 1.1.3.15 | Paeniclostridium_sordellii_UMC1__.RAST.CDS.77 and unknown gene | -
Glyoxylate Oxidase | glyoxylate + Water + Nicotinamide adenine dinucleotide -> 2 proton + Nicotinamide adenine dinucleotide - reduced + oxalate(2-) | cytoplasm | - | Paeniclostridium_sordellii_UMC1__.RAST.CDS.1075 | -
Glycolate oxidase | glycolate + Ubiquinone-8 -> glyoxylate + Ubiquinol-8 | cytoplasm | 1.1.3.15 | unknown gene and Paeniclostridium_sordellii_UMC1__.RAST.CDS.77 and unknown gene | -
Glycolate oxidase | glycolate + Menaquinone 8 -> glyoxylate + Menaquinol 8 | cytoplasm | 1.1.3.15 | Paeniclostridium_sordellii_UMC1__.RAST.CDS.77 and unknown genes | -
Glycolate oxidase | 2-Demethylmenaquinone 8 + glycolate -> 2-Demethylmenaquinol 8 + glyoxylate | cytoplasm | 1.1.3.15 | Paeniclostridium_sordellii_UMC1__.RAST.CDS.77 and unknown genes | -
lacaldehyde reductase (S-propane-1,2-diol forming) | proton + (S)-lactaldehyde + Nicotinamide adenine dinucleotide - reduced <-> (S)-propane-1,2-diol + Nicotinamide adenine dinucleotide | cytoplasm | 1.1.1.77 | Paeniclostridium_sordellii_UMC1__.RAST.CDS.1528 | -
L(+)-tartrate dehydratase | L-tartrate -> Water + Oxaloacetate | cytoplasm | 4.2.1.32 | Paeniclostridium_sordellii_UMC1__.RAST.CDS.1284 or Paeniclostridium_sordellii_UMC1__.RAST.CDS.1285 | -